Organism: Drosophila melanogaster
EC: 3.1.3.3

## Function
Catalyzes the last step in the biosynthesis of serine from carbohydrates. The reaction mechanism proceeds via the formation of a phosphoryl-enzyme intermediates (By similarity).

## Reactions catalysed
Phosphoserine + Water => L-Serine + Phosphate

Enzyme or complex: Phosphoserine phosphatase (aay, UniProt Q9U4B0)